MapMan bin: Lipid metabolism > glycerolipid biosynthesis > phosphatidylethanolamine > extramitochondrial phosphatidylserine decarboxylation pathway > phosphatidylserine decarboxylase
Species: Brachypodium distachyon
Database: MapMan bin assignment (PLAZA 5.0)
Identifier: 5.2.4.2.1
Parent bin: Lipid metabolism > glycerolipid biosynthesis > phosphatidylethanolamine > extramitochondrial phosphatidylserine decarboxylation pathway

Genes assigned to this bin (1):
- LOC100829794 (phosphatidylserine decarboxylase proenzyme 2)
